Entner-Doudoroff pathway in Pseudomonas mangiferae

Class: Carbohydrate metabolism. Proteins placed by automatic annotation (unreviewed entries).

Member: phosphogluconate dehydratase (EC 4.2.1.12). Genes: edd (FM069_07560, A0A553H1I0)
  6-phospho-D-gluconate = 2-dehydro-3-deoxy-6-phospho-D-gluconate + H2O [RHEA:17277]
